Biosynthesis of type II polyketide products in Tsukamurella sputi
Subsystem of 2591848.3 (emmamglass/ProbioticsAndWomensHealth), a genome-scale metabolic model of Tsukamurella sputi. It holds 5 reactions and 5 genes.
The model file names no subsystems; reactions are grouped by the subsystem or pathway that their identifiers have in BiGG, VMH, KEGG or MetaCyc, so a group may be only a fragment of its pathway.
Identifiers like sdv:BN159_2506 are KEGG genes, often of other species, which seem to stand in for this genome's matching genes.

- dTDP-beta-D-mycarose + Premithramycin A2' <-> Premithramycin A3 + dTDP in the cytosol. rxn04550 (EC 2.4.1.-), encoded by ag:CAK50784.
- epsilon-Rhodomycin T + H2O <-> 15-Demethoxy-epsilon-rhodomycin + H+ + Methanol in the cytosol. epsilon-rhodomycin-T acylhydrolase, encoded by ag:AAA83422.
- 15-Demethoxy-epsilon-rhodomycin + O2 + 2 GSH + H+ -> Rhodomycin B + H2O + CO2 + Oxidized glutathione in the cytosol. R09338, encoded by ag:AAA83421.
- Plicamycin -> 4'-keto-mithramycin + 2 H+ in the cytosol. R09354, encoded by ag:CAK50787.
- (S)-DNPA + 2 H+ <-> 5-Deoxodihydrokalafungin in the cytosol. rxn04527, encoded by sdv:BN159_2506.

Genes: ag:CAK50784, ag:AAA83421, ag:AAA83422, ag:CAK50787, sdv:BN159_2506